MapMan bin: Amino acid metabolism > degradation > aromatic amino acid > tyrosine > homogentisate dioxygenase
Species: Amborella trichopoda
Database: MapMan bin assignment (PLAZA 5.0)
Identifier: 4.2.8.4.2
Parent bin: Amino acid metabolism > degradation > aromatic amino acid > tyrosine

Genes assigned to this bin (1):
- ATR0749G089
